Target: Tpcn1
Organism: Rattus norvegicus (translated from human by orthology)
Evidence: text mining, prediction, high-throughput screens or automatic expansion of pathway diagrams; not curated as such by hand
Identifier: A0A0G2K2X9

Text-mined or predicted regulation:
Transcription factors without a cited paper, each regulates transcription of Tpcn1: A0A0G2K331, A0A8I6AMA1, A6HTZ6, A6IHA5, A6IXY6, A6JIQ4, A6K4S7, A6KC47, Ascl1, Cebpd, Cebpz, E2f5, Erg, Esrra, Etv1, Foxk2, Gata1, Grhl2, Hinfp, Hnf4g, Irf9, Klf1, Klf6, Lef1, Max, Maz, Meis1, Mxi1, Mynn, Myod1, Nr2c2, Nr2f6, Prox1, Q6MG87, Sox6, Sp2, Srebf2, Zc3h8, Zfp658 [ReMap, DoRothEA confidence D]; A6IHU9, E2f4, Egr1, Esr1, Ets1, Foxa1, Gata2, Gata3, Mitf, Tfap2c, Zfp263 [PAZAR, DoRothEA confidence D]; Fos [ENCODE-proximal, PAZAR, DoRothEA confidence D]; Hnf4a, Tal1 [PAZAR, ReMap, DoRothEA confidence B]; Irf3 [ARACNe-GTEx, ReMap, DoRothEA confidence C]; Nfya, Nfyb, Sp1 [ENCODE-proximal]; Nr2f1, Smad3 [HOCOMOCO, ReMap, DoRothEA confidence C]; Nr2f2 [HOCOMOCO, JASPAR, ReMap, DoRothEA confidence C]